Pathway: Peroxisome - Aeromicrobium duanguangcaii
KEGG pathway adb04146
Organism: Aeromicrobium duanguangcaii (Prokaryotes > Bacteria > Actinomycetota > Aeromicrobium)
Genes are placed on KEGG's reference pathway by orthology. The organism may not use every step.
Only part of this genome's gene assignments is listed here.
Class: Cellular Processes > Transport and catabolism

Peroxisomes are essential organelles that play a key role in redox signalling and lipid homeostasis. They contribute to many crucial metabolic processes such as fatty acid oxidation, biosynthesis of ether lipids and free radical detoxification. The biogenesis of peroxisomes starts with the early peroxins PEX3, PEX16 and PEX19 and proceeds via several steps. The import of membrane proteins into peroxisomes needs PEX19 for recognition, targeting and insertion via docking at PEX3. Matrix proteins in the cytosol are recognized by peroxisomal targeting signals (PTS) and transported to the docking complex at the peroxisomal membrane. Peroxisomes' deficiencies lead to severe and often fatal inherited peroxisomal disorders (PD). PDs are usually classified in two groups. The first group is disorders of peroxisome biogenesis which include Zellweger syndrome, and the second group is single peroxisomal enzyme deficiencies.

## Genes
* NP095_12765: NADP-dependent isocitrate dehydrogenase [K00031; EC 1.1.1.42]
* NP095_13565: acyl-CoA dehydrogenase family protein [K00232; EC 1.3.3.6]
* NP095_02515: long-chain fatty acid--CoA ligase [K01897; EC 6.2.1.3]
* nudC (NP095_11640): NAD+ diphosphatase [K03426; EC 3.6.1.22]
* NP095_11260: catalase [K03781; EC 1.11.1.6]
